A KEGG organism pathway
Organism: Aeribacillus composti (Prokaryotes > Bacteria > Bacilli > Aeribacillus)
Genes are placed on KEGG's reference pathway by orthology. The organism may not use every step.

Reaction sequence 1:
1) 5-Phospho-alpha-D-ribose 1-diphosphate + L-Glutamine => 5-Phosphoribosylamine. 5-Phosphoribosylamine + Diphosphate + L-Glutamate <=> L-Glutamine + 5-Phospho-alpha-D-ribose 1-diphosphate + H2O (R01072, EC 2.4.2.14). Catalysed by amidophosphoribosyltransferase: purF (RI196_16725).
2) 5-Phosphoribosylamine => 5'-Phosphoribosylglycinamide. ATP + 5-Phosphoribosylamine + Glycine <=> ADP + Orthophosphate + 5'-Phosphoribosylglycinamide (R04144, EC 6.3.4.13). Catalysed by phosphoribosylamine---glycine ligase: purD (RI196_16705).
3) 5'-Phosphoribosylglycinamide => 5'-Phosphoribosyl-N-formylglycinamide. 10-Formyltetrahydrofolate + 5'-Phosphoribosylglycinamide <=> Tetrahydrofolate + 5'-Phosphoribosyl-N-formylglycinamide (R04325, EC 2.1.2.2). Catalysed by phosphoribosylglycinamide formyltransferase 1: purN (RI196_16715).
4) 5'-Phosphoribosyl-N-formylglycinamide => 2-(Formamido)-N1-(5'-phosphoribosyl)acetamidine. ATP + 5'-Phosphoribosyl-N-formylglycinamide + L-Glutamine + H2O <=> ADP + Orthophosphate + 2-(Formamido)-N1-(5'-phosphoribosyl)acetamidine + L-Glutamate (R04463, EC 6.3.5.3). Catalysed by phosphoribosylformylglycinamidine synthase subunit PurS: purS (RI196_16740); phosphoribosylformylglycinamidine synthase subunit PurQ / glutaminase: purQ (RI196_16735); phosphoribosylformylglycinamidine synthase subunit PurL: purL (RI196_16730).
5) 2-(Formamido)-N1-(5'-phosphoribosyl)acetamidine => Aminoimidazole ribotide. ATP + 2-(Formamido)-N1-(5'-phosphoribosyl)acetamidine <=> ADP + Orthophosphate + Aminoimidazole ribotide (R04208, EC 6.3.3.1). Catalysed by phosphoribosylformylglycinamidine cyclo-ligase: purM (RI196_16720).
6) Aminoimidazole ribotide => 5-Carboxyamino-1-(5-phospho-D-ribosyl)imidazole. ATP + Aminoimidazole ribotide + HCO3- <=> ADP + Orthophosphate + 5-Carboxyamino-1-(5-phospho-D-ribosyl)imidazole (R07404, EC 6.3.4.18). Catalysed by 5-(carboxyamino)imidazole ribonucleotide synthase: purK (RI196_16755).
7) 5-Carboxyamino-1-(5-phospho-D-ribosyl)imidazole <=> 1-(5-Phospho-D-ribosyl)-5-amino-4-imidazolecarboxylate (R07405, EC 5.4.99.18). Catalysed by 5-(carboxyamino)imidazole ribonucleotide mutase: purE (RI196_16760).
8) 1-(5-Phospho-D-ribosyl)-5-amino-4-imidazolecarboxylate <=> 1-(5'-Phosphoribosyl)-5-amino-4-(N-succinocarboxamide)-imidazole. ATP + 1-(5-Phospho-D-ribosyl)-5-amino-4-imidazolecarboxylate + L-Aspartate <=> ADP + Orthophosphate + 1-(5'-Phosphoribosyl)-5-amino-4-(N-succinocarboxamide)-imidazole (R04591, EC 6.3.2.6). Catalysed by phosphoribosylaminoimidazole-succinocarboxamide synthase: RI196_16745.
9) 1-(5'-Phosphoribosyl)-5-amino-4-(N-succinocarboxamide)-imidazole <=> 1-(5'-Phosphoribosyl)-5-amino-4-imidazolecarboxamide. 1-(5'-Phosphoribosyl)-5-amino-4-(N-succinocarboxamide)-imidazole <=> Fumarate + 1-(5'-Phosphoribosyl)-5-amino-4-imidazolecarboxamide (R04559, EC 4.3.2.2). Catalysed by adenylosuccinate lyase: purB (RI196_16750).
10) 1-(5'-Phosphoribosyl)-5-amino-4-imidazolecarboxamide => 1-(5'-Phosphoribosyl)-5-formamido-4-imidazolecarboxamide. 10-Formyltetrahydrofolate + 1-(5'-Phosphoribosyl)-5-amino-4-imidazolecarboxamide <=> Tetrahydrofolate + 1-(5'-Phosphoribosyl)-5-formamido-4-imidazolecarboxamide (R04560, EC 2.1.2.3). Catalysed by phosphoribosylaminoimidazolecarboxamide formyltransferase / IMP cyclohydrolase: purH (RI196_16710).
11) 1-(5'-Phosphoribosyl)-5-formamido-4-imidazolecarboxamide <=> IMP. IMP + H2O <=> 1-(5'-Phosphoribosyl)-5-formamido-4-imidazolecarboxamide (R01127, EC 3.5.4.10). Catalysed by phosphoribosylaminoimidazolecarboxamide formyltransferase / IMP cyclohydrolase: purH.

Reaction sequence 2:
1) IMP => Xanthosine 5'-phosphate. IMP + NAD+ + H2O <=> Xanthosine 5'-phosphate + NADH + H+ (R01130, EC 1.1.1.205). Catalysed by IMP dehydrogenase: guaB (RI196_00070).
2) Xanthosine 5'-phosphate => GMP. ATP + Xanthosine 5'-phosphate + Ammonia <=> AMP + Diphosphate + GMP (R01230, EC 6.3.5.2). Catalysed by GMP synthase (glutamine-hydrolysing): guaA (RI196_16770). Alternatively: ATP + Xanthosine 5'-phosphate + L-Glutamine + H2O <=> AMP + Diphosphate + GMP + L-Glutamate (R01231, EC 6.3.5.2). Catalysed by GMP synthase (glutamine-hydrolysing): guaA.
3) GMP <=> GDP. ATP + GMP <=> ADP + GDP (R00332, EC 2.7.4.8). Catalysed by guanylate kinase: gmk (RI196_10995).
4) GDP <=> GTP. ATP + GDP <=> ADP + GTP (R00330, EC 2.7.4.6). Catalysed by nucleoside-diphosphate kinase: ndk (RI196_11710).

Reaction sequence 3:
1) IMP => N6-(1,2-Dicarboxyethyl)-AMP. GTP + IMP + L-Aspartate <=> GDP + Orthophosphate + N6-(1,2-Dicarboxyethyl)-AMP (R01135, EC 6.3.4.4). Catalysed by adenylosuccinate synthase: RI196_18365.
2) N6-(1,2-Dicarboxyethyl)-AMP => AMP. N6-(1,2-Dicarboxyethyl)-AMP <=> Fumarate + AMP (R01083, EC 4.3.2.2). Catalysed by adenylosuccinate lyase: purB.
3) AMP <=> ADP. ATP + AMP <=> 2 ADP (R00127, EC 2.7.4.3). Catalysed by adenylate kinase: RI196_00865.
4) ADP <=> ATP. ATP + NDP <=> ADP + Nucleoside triphosphate (R00331, EC 2.7.4.6). Catalysed by nucleoside-diphosphate kinase: ndk.

Reaction sequence 4:
1) ADP => dADP. dADP + Thioredoxin disulfide + H2O <=> Thioredoxin + ADP (R02017, EC 1.17.4.1). Catalysed by ribonucleoside-diphosphate reductase alpha chain: RI196_12520, RI196_14575; ribonucleoside-diphosphate reductase beta chain: RI196_14580.
2) dADP <=> dATP. ATP + dADP <=> ADP + dATP (R01137, EC 2.7.4.6). Catalysed by nucleoside-diphosphate kinase: ndk.
3) New starting compound: GDP => dGDP. dGDP + Thioredoxin disulfide + H2O <=> GDP + Thioredoxin (R02019, EC 1.17.4.1). Catalysed by ribonucleoside-diphosphate reductase alpha chain: RI196_12520, RI196_14575; ribonucleoside-diphosphate reductase beta chain: RI196_14580.
4) dGDP <=> dGTP. ATP + dGDP <=> ADP + dGTP (R01857, EC 2.7.4.6). Catalysed by nucleoside-diphosphate kinase: ndk.
5) New starting compound: CDP => dCDP. dCDP + Thioredoxin disulfide + H2O <=> Thioredoxin + CDP (R02024, EC 1.17.4.1). Catalysed by ribonucleoside-diphosphate reductase alpha chain: RI196_12520, RI196_14575; ribonucleoside-diphosphate reductase beta chain: RI196_14580.
6) dCDP => dCTP. ATP + dCDP <=> ADP + dCTP (R02326, EC 2.7.4.6). Catalysed by nucleoside-diphosphate kinase: ndk.
7) New starting compound: UDP => dUDP. dUDP + Thioredoxin disulfide + H2O <=> Thioredoxin + UDP (R02018, EC 1.17.4.1). Catalysed by ribonucleoside-diphosphate reductase alpha chain: RI196_12520, RI196_14575; ribonucleoside-diphosphate reductase beta chain: RI196_14580.
8) dUDP => dUTP. ATP + dUDP <=> ADP + dUTP (R02331, EC 2.7.4.6). Catalysed by nucleoside-diphosphate kinase: ndk.

Reaction sequence 5 (genes listed for only part of it):
1) AMP => IMP. Reaction R00181. No gene is listed for this step.
2) IMP => Inosine. IMP + H2O <=> Inosine + Orthophosphate (R01126, EC 3.1.3.5). Catalysed by 5'/3'-nucleotidase: surE (RI196_02370).
3) From the substrate of step 1: AMP => Adenosine. AMP + H2O <=> Adenosine + Orthophosphate (R00183, EC 3.1.3.5). Catalysed by 5'/3'-nucleotidase: surE.
4) Adenosine => Inosine. Adenosine + H2O <=> Inosine + Ammonia (R01560, EC 3.5.4.4). Catalysed by purine-nucleoside/S-methyl-5'-thioadenosine phosphorylase / adenosine deaminase: pgeF (RI196_11150).
5) Inosine <=> Hypoxanthine. Inosine + Orthophosphate <=> Hypoxanthine + alpha-D-Ribose 1-phosphate (R01863, EC 2.4.2.1). Catalysed by purine-nucleoside phosphorylase: RI196_12080; purine-nucleoside phosphorylase: deoD (RI196_08320); purine-nucleoside/S-methyl-5'-thioadenosine phosphorylase / adenosine deaminase: pgeF.
6) Hypoxanthine => Xanthine. Hypoxanthine + NAD+ + H2O <=> Xanthine + NADH + H+ (R01768, EC 1.17.1.4). Catalysed by xanthine dehydrogenase molybdenum-binding subunit: RI196_07515, RI196_07520, pucD (RI196_07525), RI196_07530.
7) Xanthine => Urate. Xanthine + NAD+ + H2O <=> Urate + NADH + H+ (R02103, EC 1.17.1.4). Catalysed by xanthine dehydrogenase molybdenum-binding subunit: RI196_07515, RI196_07520, pucD, RI196_07530.

Reaction sequence 6 (genes listed for only part of it):
1) Xanthine => Urate. Reaction R02103 (RI196_07515, RI196_07520, pucD, RI196_07530), as in step 7 of reaction sequence 5.
2) Urate => 5-Hydroxyisourate. Urate + NADH + H+ + Oxygen <=> 5-Hydroxyisourate + NAD+ + H2O (R09514, EC 1.14.13.113). Catalysed by FAD-dependent urate hydroxylase: RI196_18195.
3) 5-Hydroxyisourate => 5-Hydroxy-2-oxo-4-ureido-2,5-dihydro-1H-imidazole-5-carboxylate. 5-Hydroxyisourate + H2O <=> 5-Hydroxy-2-oxo-4-ureido-2,5-dihydro-1H-imidazole-5-carboxylate (R06601, EC 3.5.2.17). Catalysed by 5-hydroxyisourate hydrolase: uraH (RI196_07545).
4) 5-Hydroxy-2-oxo-4-ureido-2,5-dihydro-1H-imidazole-5-carboxylate => (S)-Allantoin. 5-Hydroxy-2-oxo-4-ureido-2,5-dihydro-1H-imidazole-5-carboxylate <=> (S)-Allantoin + CO2 (R06604, EC 4.1.1.97). Catalysed by 2-oxo-4-hydroxy-4-carboxy-5-ureidoimidazoline decarboxylase: uraD (RI196_07550).
5) (S)-Allantoin <=> Allantoate. (S)-Allantoin + H2O <=> Allantoate (R02425, EC 3.5.2.5). Catalysed by allantoinase: RI196_07590.
6) Allantoate <=> Urea. Reaction R02422. No gene is listed for this step.

Reaction sequence 7 (genes listed for only part of it):
1) GMP => Guanosine. GMP + H2O <=> Guanosine + Orthophosphate (R01227, EC 3.1.3.5). Catalysed by 5'/3'-nucleotidase: surE.
2) Guanosine <=> Guanine. Guanosine + Orthophosphate <=> Guanine + alpha-D-Ribose 1-phosphate (R02147, EC 2.4.2.1). Catalysed by purine-nucleoside phosphorylase: RI196_12080; purine-nucleoside phosphorylase: deoD; purine-nucleoside/S-methyl-5'-thioadenosine phosphorylase / adenosine deaminase: pgeF.
3) Guanine => Xanthine. Reaction R01676. No gene is listed for this step.
4) Xanthine => Urate. Reaction R02103 (RI196_07515, RI196_07520, pucD, RI196_07530), as in step 7 of reaction sequence 5.

Further reactions:
D-Ribose 5-phosphate => 5-Phospho-alpha-D-ribose 1-diphosphate. ATP + D-Ribose 5-phosphate <=> AMP + 5-Phospho-alpha-D-ribose 1-diphosphate (R01049, EC 2.7.6.1). Catalysed by ribose-phosphate pyrophosphokinase: RI196_00280.
1-(5'-Phosphoribosyl)-5-amino-4-imidazolecarboxamide <=> 5-Amino-4-imidazolecarboxyamide. 1-(5'-Phosphoribosyl)-5-amino-4-imidazolecarboxamide + Diphosphate <=> 5-Amino-4-imidazolecarboxyamide + 5-Phospho-alpha-D-ribose 1-diphosphate (R04378, EC 2.4.2.7). Catalysed by adenine phosphoribosyltransferase: RI196_13240.
Adenine => Hypoxanthine. Adenine + H2O <=> Hypoxanthine + Ammonia (R01244, EC 3.5.4.2). Catalysed by adenine deaminase: RI196_16700, RI196_06505, ade (RI196_07755).
Hypoxanthine => IMP. IMP + Diphosphate <=> Hypoxanthine + 5-Phospho-alpha-D-ribose 1-diphosphate (R01132, EC 2.4.2.8). Catalysed by hypoxanthine phosphoribosyltransferase: hpt (RI196_00375).
Adenine <=> Deoxyadenosine. Deoxyadenosine + Orthophosphate <=> Adenine + 2-Deoxy-D-ribose 1-phosphate (R02557, EC 2.4.2.1). Catalysed by purine-nucleoside phosphorylase: RI196_12080; purine-nucleoside phosphorylase: deoD.
dAMP <=> dADP. ATP + dAMP <=> ADP + dADP (R01547, EC 2.7.4.3). Catalysed by adenylate kinase: RI196_00865.
dAMP <=> Deoxyadenosine. dAMP + H2O <=> Deoxyadenosine + Orthophosphate (R02088, EC 3.1.3.5). Catalysed by 5'/3'-nucleotidase: surE.
Deoxyinosine <=> Hypoxanthine. Deoxyinosine + Orthophosphate <=> Hypoxanthine + 2-Deoxy-D-ribose 1-phosphate (R02748, EC 2.4.2.1). Catalysed by purine-nucleoside phosphorylase: RI196_12080; purine-nucleoside phosphorylase: deoD.
AMP <=> Adenine. AMP + Diphosphate <=> Adenine + 5-Phospho-alpha-D-ribose 1-diphosphate (R00190, EC 2.4.2.7). Catalysed by adenine phosphoribosyltransferase: RI196_13240.
Adenosine <=> Adenine. Adenosine + Orthophosphate <=> Adenine + alpha-D-Ribose 1-phosphate (R01561, EC 2.4.2.1). Catalysed by purine-nucleoside phosphorylase: RI196_12080; purine-nucleoside phosphorylase: deoD; purine-nucleoside/S-methyl-5'-thioadenosine phosphorylase / adenosine deaminase: pgeF.
Xanthine => Xanthosine 5'-phosphate. Xanthosine 5'-phosphate + Diphosphate <=> Xanthine + 5-Phospho-alpha-D-ribose 1-diphosphate (R02142, EC 2.4.2.8). Catalysed by hypoxanthine phosphoribosyltransferase: hpt.
Xanthosine 5'-phosphate => Xanthosine. Xanthosine 5'-phosphate + H2O <=> Xanthosine + Orthophosphate (R02719, EC 3.1.3.5). Catalysed by 5'/3'-nucleotidase: surE.
Xanthosine <=> Xanthine. Xanthosine + Orthophosphate <=> Xanthine + alpha-D-Ribose 1-phosphate (R02297, EC 2.4.2.1). Catalysed by purine-nucleoside phosphorylase: RI196_12080; purine-nucleoside phosphorylase: deoD.
Allantoate => (S)-Ureidoglycine. Allantoate + H2O <=> (S)-Ureidoglycine + Ammonia + CO2 (R02423, EC 3.5.3.9). Catalysed by allantoate deiminase: allC (RI196_07565).
Urea => HCO3- + Ammonia. Urea + 2 H2O <=> HCO3- + 2 Ammonia (R13420, EC 3.5.1.5). Catalysed by urease subunit alpha: ureC (RI196_07340); urease subunit beta: RI196_07335; urease subunit gamma: RI196_07330.
(S)-Ureidoglycine => Glycine + Oxalureate. (S)-Ureidoglycine + Glyoxylate <=> Glycine + Oxalureate (R10908, EC 2.6.1.112). Catalysed by (S)-ureidoglycine---glyoxylate transaminase: RI196_07570.
Guanine => GMP. GMP + Diphosphate <=> Guanine + 5-Phospho-alpha-D-ribose 1-diphosphate (R01229, EC 2.4.2.8). Catalysed by hypoxanthine phosphoribosyltransferase: hpt.
dGTP => dGMP. dGTP + H2O <=> dGMP + Diphosphate (R01855, EC 3.6.1.-). Catalysed by XTP/dITP diphosphohydrolase: RI196_13595.
dGMP <=> Deoxyguanosine. dGMP + H2O <=> Deoxyguanosine + Orthophosphate (R01968, EC 3.1.3.5). Catalysed by 5'/3'-nucleotidase: surE.
dGMP <=> dGDP. ATP + dGMP <=> ADP + dGDP (R02090, EC 2.7.4.8). Catalysed by guanylate kinase: gmk.
N6-Succino-2-amino-2'-deoxyadenylate => dZMP. N6-Succino-2-amino-2'-deoxyadenylate <=> dZMP + Fumarate (R12851, EC 4.3.2.2). Catalysed by adenylosuccinate lyase: purB.
dZMP => dZDP. dZMP + ATP <=> dZDP + ADP (R12852, EC 2.7.4.8). Catalysed by guanylate kinase: gmk.
dZDP => dZTP. dZDP + ATP <=> dZTP + ADP (R12853, EC 2.7.4.6). Catalysed by nucleoside-diphosphate kinase: ndk.
Deoxyguanosine <=> Guanine. Deoxyguanosine + Orthophosphate <=> Guanine + 2-Deoxy-D-ribose 1-phosphate (R01969, EC 2.4.2.1). Catalysed by purine-nucleoside phosphorylase: RI196_12080; purine-nucleoside phosphorylase: deoD.
GTP => Guanosine 3'-diphosphate 5'-triphosphate. ATP + GTP <=> AMP + Guanosine 3'-diphosphate 5'-triphosphate (R00429, EC 2.7.6.5). Catalysed by GTP diphosphokinase / guanosine-3',5'-bis(diphosphate) 3'-diphosphatase: RI196_13235; GTP pyrophosphokinase: RI196_05515.
Guanosine 3'-diphosphate 5'-triphosphate <=> Guanosine 3',5'-bis(diphosphate). Guanosine 3'-diphosphate 5'-triphosphate + H2O <=> Guanosine 3',5'-bis(diphosphate) + Orthophosphate (R03409, EC 3.6.1.11, 3.6.1.40). Catalysed by exopolyphosphatase / guanosine-5'-triphosphate,3'-diphosphate pyrophosphatase: ppx (RI196_08750).
Guanosine 3',5'-bis(diphosphate) <=> GDP. Guanosine 3',5'-bis(diphosphate) + H2O <=> GDP + Diphosphate (R00336, EC 3.1.7.2). Catalysed by GTP diphosphokinase / guanosine-3',5'-bis(diphosphate) 3'-diphosphatase: RI196_13235.
ITP => IDP. ITP + H2O <=> IDP + Orthophosphate (R00719, EC 3.6.1.73). Catalysed by inosine/xanthosine triphosphatase: RI196_05025.
IDP <=> ITP. ATP + IDP <=> ADP + ITP (R00722, EC 2.7.4.6). Catalysed by nucleoside-diphosphate kinase: ndk.
ITP => IMP. ITP + H2O <=> IMP + Diphosphate (R00720, EC 3.6.1.66). Catalysed by XTP/dITP diphosphohydrolase: RI196_13595.
ADP-ribose => D-Ribose 5-phosphate. ADP-ribose + H2O <=> AMP + D-Ribose 5-phosphate (R01054, EC 3.6.1.13, 3.6.1.-). Catalysed by ADP-ribose diphosphatase: RI196_12115.
alpha-D-Ribose 1-phosphate <=> D-Ribose 5-phosphate (R01057, EC 5.4.2.2, 5.4.2.7). Catalysed by phosphoglucomutase: RI196_14645; phosphopentomutase: deoB (RI196_12085).
XTP => Xanthosine 5'-phosphate. XTP + H2O <=> Xanthosine 5'-phosphate + Diphosphate (R02720, EC 3.6.1.66). Catalysed by XTP/dITP diphosphohydrolase: RI196_13595.
dIDP <=> dITP. ATP + dIDP <=> ADP + dITP (R03530, EC 2.7.4.6). Catalysed by nucleoside-diphosphate kinase: ndk.
dITP => 2'-Deoxyinosine 5'-phosphate. dITP + H2O <=> 2'-Deoxyinosine 5'-phosphate + Diphosphate (R03531, EC 3.6.1.66). Catalysed by XTP/dITP diphosphohydrolase: RI196_13595.
2',3'-Cyclic AMP => 3'-AMP. 2',3'-Cyclic AMP + H2O <=> 3'-AMP (R03537, EC 3.1.4.16). Catalysed by 2',3'-cyclic-nucleotide 2'-phosphodiesterase / 3'-nucleotidase: RI196_18070; 2',3'-cyclic-nucleotide 2'-phosphodiesterase: RI196_10380.
3'-AMP => Adenosine. 3'-AMP + H2O <=> Adenosine + Orthophosphate (R01562, EC 3.1.3.6). Catalysed by 2',3'-cyclic-nucleotide 2'-phosphodiesterase / 3'-nucleotidase: RI196_18070; 5'/3'-nucleotidase: surE.
2',3'-Cyclic GMP => Guanosine 3'-phosphate. 2',3'-Cyclic GMP + H2O <=> Guanosine 3'-phosphate (R05135, EC 3.1.4.16). Catalysed by 2',3'-cyclic-nucleotide 2'-phosphodiesterase / 3'-nucleotidase: RI196_18070; 2',3'-cyclic-nucleotide 2'-phosphodiesterase: RI196_10380.
Guanosine 3'-phosphate => Guanosine. Guanosine 3'-phosphate + H2O <=> Guanosine + Orthophosphate (R02148, EC 3.1.3.6). Catalysed by 2',3'-cyclic-nucleotide 2'-phosphodiesterase / 3'-nucleotidase: RI196_18070; 5'/3'-nucleotidase: surE.
Sulfate => Adenylyl sulfate. ATP + Sulfate <=> Diphosphate + Adenylyl sulfate (R00529, EC 2.7.7.4). Catalysed by sulfate adenylyltransferase: sat (RI196_11045).
Adenylyl sulfate => 3'-Phosphoadenylyl sulfate. ATP + Adenylyl sulfate <=> ADP + 3'-Phosphoadenylyl sulfate (R00509, EC 2.7.1.25). Catalysed by adenylylsulfate kinase: cysC (RI196_11040).

This pathway is Purine metabolism - Aeribacillus composti.
KEGG pathway acop00230
Class: Metabolism > Nucleotide metabolism

Modules complete in this genome:
De novo purine biosynthesis, PRPP + glutamine => IMP (M00048)
Adenine ribonucleotide biosynthesis, IMP => ADP,ATP (M00049)
Guanine ribonucleotide biosynthesis, IMP => GDP,GTP (M00050)
Deoxyribonucleotide biosynthesis, ADP/GDP/CDP/UDP => dATP/dGTP/dCTP/dUTP (M00053)
PRPP biosynthesis, ribose-5P => PRPP (M00005)
